A KEGG organism pathway
Organism: Cellulosimicrobium cellulans (Prokaryotes > Bacteria > Actinomycetota > Cellulosimicrobium)
Derived from the reference map by orthology, which does not show that the pathway is active here.

Reaction sequence 1:
(1) D-Fructose 6-phosphate => D-Glucosamine 6-phosphate. L-Glutamine + D-Fructose 6-phosphate <=> L-Glutamate + D-Glucosamine 6-phosphate (R00768, EC 2.6.1.16). Catalysed by glutamine---fructose-6-phosphate transaminase (isomerizing): CBR64_13700, CBR64_06755.
(2) D-Glucosamine 6-phosphate <=> alpha-D-Glucosamine 1-phosphate. alpha-D-Glucosamine 1-phosphate <=> D-Glucosamine 6-phosphate (R02060, EC 5.4.2.10). Catalysed by phosphoglucosamine mutase: CBR64_13675.
(3) alpha-D-Glucosamine 1-phosphate => N-Acetyl-alpha-D-glucosamine 1-phosphate. Acetyl-CoA + alpha-D-Glucosamine 1-phosphate <=> CoA + N-Acetyl-alpha-D-glucosamine 1-phosphate (R05332, EC 2.3.1.157). Catalysed by bifunctional UDP-N-acetylglucosamine pyrophosphorylase / glucosamine-1-phosphate N-acetyltransferase: CBR64_03240.
(4) N-Acetyl-alpha-D-glucosamine 1-phosphate => UDP-N-acetyl-alpha-D-glucosamine. UTP + N-Acetyl-alpha-D-glucosamine 1-phosphate <=> Diphosphate + UDP-N-acetyl-alpha-D-glucosamine (R00416, EC 2.7.7.23). Catalysed by bifunctional UDP-N-acetylglucosamine pyrophosphorylase / glucosamine-1-phosphate N-acetyltransferase: CBR64_03240.
(5) UDP-N-acetyl-alpha-D-glucosamine => UDP-N-acetyl-3-(1-carboxyvinyl)-D-glucosamine. Phosphoenolpyruvate + UDP-N-acetyl-alpha-D-glucosamine <=> UDP-N-acetyl-3-(1-carboxyvinyl)-D-glucosamine + Orthophosphate (R00660, EC 2.5.1.7). Catalysed by UDP-N-acetylglucosamine 1-carboxyvinyltransferase: CBR64_13815, CBR64_00970.
(6) UDP-N-acetyl-3-(1-carboxyvinyl)-D-glucosamine => UDP-N-acetylmuramate. UDP-N-acetylmuramate + NAD+ <=> UDP-N-acetyl-3-(1-carboxyvinyl)-D-glucosamine + NADH + H+ (R03191, EC 1.3.1.98). Catalysed by UDP-N-acetylmuramate dehydrogenase: CBR64_13320. Alternatively: UDP-N-acetylmuramate + NADP+ <=> UDP-N-acetyl-3-(1-carboxyvinyl)-D-glucosamine + NADPH + H+ (R03192, EC 1.3.1.98). Catalysed by UDP-N-acetylmuramate dehydrogenase: CBR64_13320.

Reaction sequence 2:
(1) alpha-D-Glucose => alpha-D-Glucose 6-phosphate. ATP + alpha-D-Glucose <=> ADP + alpha-D-Glucose 6-phosphate (R01786, EC 2.7.1.2). Catalysed by glucokinase: CBR64_15545, CBR64_20155, CBR64_08485. Alternatively: Polyphosphate + alpha-D-Glucose <=> Polyphosphate + alpha-D-Glucose 6-phosphate (R02189, EC 2.7.1.63). Catalysed by polyphosphate glucokinase: CBR64_20610, CBR64_13635.
(2) alpha-D-Glucose 6-phosphate <=> D-Glucose 1-phosphate. D-Glucose 1-phosphate <=> alpha-D-Glucose 6-phosphate (R00959, EC 5.4.2.2). Catalysed by phosphoglucomutase: CBR64_10270.
(3) D-Glucose 1-phosphate <=> UDP-glucose. UTP + D-Glucose 1-phosphate <=> Diphosphate + UDP-glucose (R00289, EC 2.7.7.9). Catalysed by UTP--glucose-1-phosphate uridylyltransferase: CBR64_18615.

Reaction sequence 3:
(1) D-Fructose 6-phosphate <=> D-Mannose 6-phosphate. D-Mannose 6-phosphate <=> D-Fructose 6-phosphate (R00772, EC 5.3.1.8). Catalysed by mannose-6-phosphate isomerase: CBR64_03660, CBR64_14125.
(2) D-Mannose 6-phosphate <=> D-Mannose 1-phosphate (R01818, EC 5.4.2.8). Catalysed by phosphomannomutase: CBR64_15210, CBR64_02300, CBR64_14120.
(3) D-Mannose 1-phosphate <=> GDP-mannose. GTP + D-Mannose 1-phosphate <=> Diphosphate + GDP-mannose (R00885, EC 2.7.7.13). Catalysed by mannose-1-phosphate guanylyltransferase: CBR64_15130.

Reaction sequence 4:
(1) UDP-glucose <=> UDP-alpha-D-galactose (R00291, EC 5.1.3.2). Catalysed by UDP-glucose 4-epimerase: CBR64_11440, CBR64_02365, CBR64_04295.
(2) UDP-alpha-D-galactose <=> UDP-alpha-D-galactofuranose (R00505, EC 5.4.99.9). Catalysed by UDP-galactopyranose mutase: CBR64_02405.

Further reactions:
* UDP-glucose => UDP-glucuronate. UDP-glucose + H2O + 2 NAD+ <=> UDP-glucuronate + 2 NADH + 2 H+ (R00286, EC 1.1.1.22). Catalysed by UDPglucose 6-dehydrogenase: CBR64_03220, CBR64_03670, CBR64_17895.
* alpha-D-Galactose => alpha-D-Galactose 1-phosphate. ATP + alpha-D-Galactose <=> ADP + alpha-D-Galactose 1-phosphate (R01092, EC 2.7.1.6). Catalysed by galactokinase: CBR64_14240.
* D-Glucosamine 6-phosphate => D-Fructose 6-phosphate. D-Glucosamine 6-phosphate + H2O <=> D-Fructose 6-phosphate + Ammonia (R00765, EC 3.5.99.6). Catalysed by glucosamine-6-phosphate deaminase: CBR64_08440, CBR64_15550.
* UDP-N-acetyl-alpha-D-glucosamine <=> UDP-N-acetyl-D-mannosamine (R00420, EC 5.1.3.14). Catalysed by UDP-N-acetylglucosamine 2-epimerase (non-hydrolysing): CBR64_02435.
* Chitin => N-Acetyl-D-glucosamine. Chitin + H2O <=> N-Acetyl-D-glucosamine + Chitin (R01206, EC 3.2.1.14). Catalysed by chitinase: CBR64_16145, CBR64_04420, CBR64_04425, CBR64_05045, CBR64_07540, CBR64_13415.
* N-Acetyl-D-mannosamine 6-phosphate <=> N-Acetyl-D-glucosamine 6-phosphate. N-Acetyl-D-glucosamine 6-phosphate <=> N-Acetyl-D-mannosamine 6-phosphate (R02087, EC 5.1.3.9). Catalysed by N-acylglucosamine-6-phosphate 2-epimerase: CBR64_08490.
* N-Acetyl-D-glucosamine 6-phosphate => D-Glucosamine 6-phosphate. N-Acetyl-D-glucosamine 6-phosphate + H2O <=> D-Glucosamine 6-phosphate + Acetate (R02059, EC 3.5.1.25). Catalysed by N-acetylglucosamine-6-phosphate deacetylase: CBR64_01885.
* N-Acetyl-D-glucosamine => N-Acetyl-D-glucosamine 6-phosphate. Protein N(pi)-phospho-L-histidine + N-Acetyl-D-glucosamine <=> Protein histidine + N-Acetyl-D-glucosamine 6-phosphate (R05199, EC 2.7.1.193). Catalysed by sugar PTS system EIIA component: CBR64_10045; N-acetylglucosamine PTS system EIICBA or EIICB component: CBR64_10065.
* Chitin => Chitobiose. Chitin + H2O <=> Chitobiose + Chitin (R02334, EC 3.2.1.14). Catalysed by chitinase: CBR64_16145, CBR64_04420, CBR64_04425, CBR64_05045, CBR64_07540, CBR64_13415.
* Chitobiose => N-Acetyl-D-glucosamine. Chitobiose + H2O <=> 2 N-Acetyl-D-glucosamine (R00022, EC 3.2.1.52). Catalysed by beta-N-acetylhexosaminidase: CBR64_06200; hexosaminidase: CBR64_02715, CBR64_03455, CBR64_14335.
* Chitobiose => N-Acetyl-D-glucosamine + N-Acetyl-alpha-D-glucosamine 1-phosphate. Chitobiose + Orthophosphate <=> N-Acetyl-D-glucosamine + N-Acetyl-alpha-D-glucosamine 1-phosphate (R09942, EC 2.4.1.280). Catalysed by N,N'-diacetylchitobiose phosphorylase: CBR64_03495.
* N-Acetylmuramate => N-Acetylmuramic acid 6-phosphate. N-Acetylmuramate + Protein N(pi)-phospho-L-histidine <=> N-Acetylmuramic acid 6-phosphate + Protein histidine (R08559, EC 2.7.1.192). Catalysed by sugar PTS system EIIA component: CBR64_10045.
* alpha-D-Glucose 6-phosphate <=> beta-D-Fructose 6-phosphate (R02740, EC 5.3.1.9). Catalysed by glucose-6-phosphate isomerase: CBR64_05335.
* alpha-D-Glucose 6-phosphate <=> D-Fructose 6-phosphate (R13199, EC 5.3.1.9). Catalysed by glucose-6-phosphate isomerase: CBR64_05335.
* D-Glucose 1-phosphate <=> ADP-glucose. ATP + D-Glucose 1-phosphate <=> Diphosphate + ADP-glucose (R00948, EC 2.7.7.27). Catalysed by glucose-1-phosphate adenylyltransferase: CBR64_19960.
* 1,4-beta-D-Xylan => D-Xylose. D-Xylose + 1,4-beta-D-Xylan <=> 1,4-beta-D-Xylan + H2O (R01433, EC 3.2.1.37). Catalysed by xylan 1,4-beta-xylosidase: CBR64_08565, CBR64_12200, CBR64_05205.
* UDP-L-arabinose <=> UDP-L-arabinofuranose (R09009, EC 5.4.99.9). Catalysed by UDP-galactopyranose mutase: CBR64_02405.
* Arabinan => L-Arabinose. Arabinan + H2O <=> Arabinan + L-Arabinose (R01762, EC 3.2.1.55). Catalysed by arabinoxylan arabinofuranohydrolase: CBR64_12860.
* GDP-L-fucose <=> GDP-4-dehydro-6-deoxy-D-mannose. GDP-L-fucose + NADP+ <=> GDP-4-dehydro-6-deoxy-D-mannose + NADPH + H+ (R05692, EC 1.1.1.271). Catalysed by GDP-L-fucose synthase: CBR64_17885.
* D-Fructose => D-Fructose 6-phosphate. ATP + D-Fructose <=> ADP + D-Fructose 6-phosphate (R00760, EC 2.7.1.4). Catalysed by fructokinase: CBR64_14900.
* D-Glucose => alpha-D-Glucose 6-phosphate. Protein N(pi)-phospho-L-histidine + D-Glucose <=> Protein histidine + alpha-D-Glucose 6-phosphate (R02738, EC 2.7.1.199). Catalysed by sugar PTS system EIIA component: CBR64_10045.

Other genes on the map:
* CBR64_12280: oxidoreductase [K13020; EC 1.1.1.335]
* CBR64_02510: N-acetyltransferase [K13018; EC 2.3.1.201]
* CBR64_17880: GDP-mannose 4,6-dehydratase [K01711; EC 4.2.1.47]

Name of this pathway: Amino sugar and nucleotide sugar metabolism - Cellulosimicrobium cellulans
KEGG pathway cceu00520
Class: Metabolism > Glycan biosynthesis and metabolism

Modules complete in this genome:
* UDP-Glc biosynthesis, Glc => UDP-Glc (M00549)
* UDP-GlcNAc biosynthesis, prokaryotes, Fru-6P => UDP-GlcNAc (M00909)
* UDP-MurNAc biosynthesis, Fru-6P => UDP-MurNAc (M00995)
* UDP-Galf biosynthesis, UDP-Glc => UDP-Galf (M01004)
* GDP-Man biosynthesis, Fru-6P => GDP-Man (M01000)
